Biosynthesis of siderophore group nonribosomal peptides - Brevundimonas naejangsanensis
KEGG pathway bne01053
Organism: Brevundimonas naejangsanensis (Prokaryotes > Bacteria > Alphaproteobacteria > Brevundimonas)
The steps and any description are KEGG's general ones. This genome's genes are matched to them by orthology.
Class: Metabolism > Metabolism of terpenoids and polyketides

Reactions
  Chorismate <=> Isochorismate (R01717, EC 5.4.4.2). Catalysed by isochorismate synthase: DA69_02400.
  Isochorismate => (2S,3S)-2,3-Dihydro-2,3-dihydroxybenzoate. Isochorismate + H2O <=> (2S,3S)-2,3-Dihydro-2,3-dihydroxybenzoate + Pyruvate (R03037, EC 3.3.2.1). Catalysed by bifunctional isochorismate lyase / aryl carrier protein: DA69_02410.
  (2S,3S)-2,3-Dihydro-2,3-dihydroxybenzoate => 2,3-Dihydroxybenzoate. (2S,3S)-2,3-Dihydro-2,3-dihydroxybenzoate + NAD+ <=> 2,3-Dihydroxybenzoate + NADH + H+ (R01505, EC 1.3.1.28). Catalysed by 2,3-dihydro-2,3-dihydroxybenzoate dehydrogenase: DA69_02425.
  2,3-Dihydroxybenzoate => Enterochelin. 6 ATP + 3 2,3-Dihydroxybenzoate + 3 L-Serine <=> Enterochelin + 6 AMP + 6 Diphosphate (R07644, EC 6.3.2.14). Catalysed by bifunctional isochorismate lyase / aryl carrier protein: DA69_02410; 2,3-dihydroxybenzoate---[aryl-carrier protein] ligase: entE (DA69_02405); L-serine---[L-seryl-carrier protein] ligase: DA69_02420.
  Isochorismate => Salicylate. Isochorismate <=> Salicylate + Pyruvate (R06602, EC 4.2.99.21). Catalysed by isochorismate pyruvate lyase: DA69_08105.
